Metabolism of xenobiotics by cytochrome P450 - Ctenocephalides felis (cat flea)
KEGG pathway cfel00980
Organism: Ctenocephalides felis (cat flea) (Eukaryotes > Animals > Insects > other Insecta)
The steps and any description are KEGG's general ones. This genome's genes are matched to them by orthology.
Class: Metabolism > Xenobiotics biodegradation and metabolism

[Reactions]
- (1R,2S)-Naphthalene 1,2-oxide => (1R)-Hydroxy-(2R)-glutathionyl-1,2-dihydronaphthalene. (1R,2S)-Naphthalene 1,2-oxide + Glutathione <=> (1R)-Hydroxy-(2R)-glutathionyl-1,2-dihydronaphthalene (R07002, EC 2.5.1.18). Catalysed by glutathione S-transferase: 113364300, 113370017, 113371137, 113371485, 113376839, 113384995, 113385242; prostaglandin-H2 D-isomerase / glutathione transferase: 113365976, 113366270, 113366366, 113366681, 113368381.
- (1S,2R)-Naphthalene 1,2-oxide => (1R)-Glutathionyl-(2R)-hydroxy-1,2-dihydronaphthalene. (1S,2R)-Naphthalene 1,2-oxide + Glutathione <=> (1R)-Glutathionyl-(2R)-hydroxy-1,2-dihydronaphthalene (R07003, EC 2.5.1.18). Catalysed by glutathione S-transferase: 113364300, 113370017, 113371137, 113371485, 113376839, 113384995, 113385242; prostaglandin-H2 D-isomerase / glutathione transferase: 113365976, 113366270, 113366366, 113366681, 113368381.
- (1S,2R)-Naphthalene 1,2-oxide => (1S)-Hydroxy-(2S)-glutathionyl-1,2-dihydronaphthalene. (1S,2R)-Naphthalene 1,2-oxide + Glutathione <=> (1S)-Hydroxy-(2S)-glutathionyl-1,2-dihydronaphthalene (R07004, EC 2.5.1.18). Catalysed by glutathione S-transferase: 113364300, 113370017, 113371137, 113371485, 113376839, 113384995, 113385242; prostaglandin-H2 D-isomerase / glutathione transferase: 113365976, 113366270, 113366366, 113366681, 113368381.
- 1-Nitronaphthalene-7,8-oxide => 1-Nitro-7-hydroxy-8-glutathionyl-7,8-dihydronaphthalene. 1-Nitronaphthalene-7,8-oxide + Glutathione <=> 1-Nitro-7-hydroxy-8-glutathionyl-7,8-dihydronaphthalene (R07023, EC 2.5.1.18). Catalysed by glutathione S-transferase: 113364300, 113370017, 113371137, 113371485, 113376839, 113384995, 113385242; prostaglandin-H2 D-isomerase / glutathione transferase: 113365976, 113366270, 113366366, 113366681, 113368381.
- 1-Nitronaphthalene-7,8-oxide => 1-Nitro-7-glutathionyl-8-hydroxy-7,8-dihydronaphthalene. 1-Nitronaphthalene-7,8-oxide + Glutathione <=> 1-Nitro-7-glutathionyl-8-hydroxy-7,8-dihydronaphthalene (R07024, EC 2.5.1.18). Catalysed by glutathione S-transferase: 113364300, 113370017, 113371137, 113371485, 113376839, 113384995, 113385242; prostaglandin-H2 D-isomerase / glutathione transferase: 113365976, 113366270, 113366366, 113366681, 113368381.
- 1-Nitronaphthalene-5,6-oxide => 1-Nitro-5-hydroxy-6-glutathionyl-5,6-dihydronaphthalene. 1-Nitronaphthalene-5,6-oxide + Glutathione <=> 1-Nitro-5-hydroxy-6-glutathionyl-5,6-dihydronaphthalene (R07025, EC 2.5.1.18). Catalysed by glutathione S-transferase: 113364300, 113370017, 113371137, 113371485, 113376839, 113384995, 113385242; prostaglandin-H2 D-isomerase / glutathione transferase: 113365976, 113366270, 113366366, 113366681, 113368381.
- 1-Nitronaphthalene-5,6-oxide => 1-Nitro-5-glutathionyl-6-hydroxy-5,6-dihydronaphthalene. 1-Nitronaphthalene-5,6-oxide + Glutathione <=> 1-Nitro-5-glutathionyl-6-hydroxy-5,6-dihydronaphthalene (R07026, EC 2.5.1.18). Catalysed by glutathione S-transferase: 113364300, 113370017, 113371137, 113371485, 113376839, 113384995, 113385242; prostaglandin-H2 D-isomerase / glutathione transferase: 113365976, 113366270, 113366366, 113366681, 113368381.
- Bromobenzene-3,4-oxide => 3,4-Dihydro-3-hydroxy-4-S-glutathionyl bromobenzene. Bromobenzene-3,4-oxide + Glutathione <=> 3,4-Dihydro-3-hydroxy-4-S-glutathionyl bromobenzene (R07069, EC 2.5.1.18). Catalysed by glutathione S-transferase: 113364300, 113370017, 113371137, 113371485, 113376839, 113384995, 113385242; prostaglandin-H2 D-isomerase / glutathione transferase: 113365976, 113366270, 113366366, 113366681, 113368381.
- Bromobenzene-2,3-oxide => 2,3-Dihydro-2-S-glutathionyl-3-hydroxy bromobenzene. Bromobenzene-2,3-oxide + Glutathione <=> 2,3-Dihydro-2-S-glutathionyl-3-hydroxy bromobenzene (R07070, EC 2.5.1.18). Catalysed by glutathione S-transferase: 113364300, 113370017, 113371137, 113371485, 113376839, 113384995, 113385242; prostaglandin-H2 D-isomerase / glutathione transferase: 113365976, 113366270, 113366366, 113366681, 113368381.
- Benzo[a]pyrene-7,8-dihydrodiol => 7,8-Dihydro-7-hydroxy-8-S-glutathionyl-benzo[a]pyrene. Benzo[a]pyrene-7,8-dihydrodiol + Glutathione <=> 7,8-Dihydro-7-hydroxy-8-S-glutathionyl-benzo[a]pyrene + H2O (R07084, EC 2.5.1.18). Catalysed by glutathione S-transferase: 113364300, 113370017, 113371137, 113371485, 113376839, 113384995, 113385242; prostaglandin-H2 D-isomerase / glutathione transferase: 113365976, 113366270, 113366366, 113366681, 113368381.
- Benzo[a]pyrene-4,5-oxide => 4,5-Dihydro-4-hydroxy-5-S-glutathionyl-benzo[a]pyrene. Benzo[a]pyrene-4,5-oxide + Glutathione <=> 4,5-Dihydro-4-hydroxy-5-S-glutathionyl-benzo[a]pyrene (R07083, EC 2.5.1.18). Catalysed by glutathione S-transferase: 113364300, 113370017, 113371137, 113371485, 113376839, 113384995, 113385242; prostaglandin-H2 D-isomerase / glutathione transferase: 113365976, 113366270, 113366366, 113366681, 113368381.
- 2,2-Dichloroacetaldehyde => S-(2,2-Dichloro-1-hydroxy)ethyl glutathione. 2,2-Dichloroacetaldehyde + Glutathione <=> S-(2,2-Dichloro-1-hydroxy)ethyl glutathione (R07091, EC 2.5.1.18). Catalysed by glutathione S-transferase: 113364300, 113370017, 113371137, 113371485, 113376839, 113384995, 113385242; prostaglandin-H2 D-isomerase / glutathione transferase: 113365976, 113366270, 113366366, 113366681, 113368381.
- 1,1-Dichloroethylene epoxide => 2-(S-Glutathionyl)acetyl chloride. 1,1-Dichloroethylene epoxide + Glutathione <=> 2-(S-Glutathionyl)acetyl chloride + Hydrochloric acid (R07092, EC 2.5.1.18). Catalysed by glutathione S-transferase: 113364300, 113370017, 113371137, 113371485, 113376839, 113384995, 113385242; prostaglandin-H2 D-isomerase / glutathione transferase: 113365976, 113366270, 113366366, 113366681, 113368381.
- 2-(S-Glutathionyl)acetyl chloride => 2-(S-Glutathionyl)acetyl glutathione. 2-(S-Glutathionyl)acetyl chloride + Glutathione <=> 2-(S-Glutathionyl)acetyl glutathione + Hydrochloric acid (R07094, EC 2.5.1.18). Catalysed by glutathione S-transferase: 113364300, 113370017, 113371137, 113371485, 113376839, 113384995, 113385242; prostaglandin-H2 D-isomerase / glutathione transferase: 113365976, 113366270, 113366366, 113366681, 113368381.
- Chloroacetyl chloride => S-(2-Chloroacetyl)glutathione. Chloroacetyl chloride + Glutathione <=> S-(2-Chloroacetyl)glutathione + Hydrochloric acid (R07093, EC 2.5.1.18). Catalysed by glutathione S-transferase: 113364300, 113370017, 113371137, 113371485, 113376839, 113384995, 113385242; prostaglandin-H2 D-isomerase / glutathione transferase: 113365976, 113366270, 113366366, 113366681, 113368381.
- Chloral hydrate => Trichloroacetate. Chloral hydrate + NAD+ <=> Trichloroacetate + NADH + H+ (R07104, EC 1.2.1.5). Catalysed by aldehyde dehydrogenase (NAD(P)+): Aldh-III (113377138).
- Chloral hydrate => Trichloroethanol. Chloral hydrate + NADH + H+ <=> Trichloroethanol + NAD+ + H2O (R07105, EC 1.1.1.1). Catalysed by S-(hydroxymethyl)glutathione dehydrogenase / alcohol dehydrogenase: Fdh (113389100).
- Trichloroethanol <=> Trichloroethanol glucuronide. Trichloroethanol + UDP-glucuronate <=> Trichloroethanol glucuronide + UDP (R07106, EC 2.4.1.17). Catalysed by glucuronosyltransferase: 113363297, 113385801.
- Trichloroethene => S-(1,2-Dichlorovinyl)glutathione. Trichloroethene + Glutathione <=> S-(1,2-Dichlorovinyl)glutathione + Hydrochloric acid (R07100, EC 2.5.1.18). Catalysed by glutathione S-transferase: 113364300, 113370017, 113371137, 113371485, 113376839, 113384995, 113385242; prostaglandin-H2 D-isomerase / glutathione transferase: 113365976, 113366270, 113366366, 113366681, 113368381.
- 2-Bromoacetaldehyde => S-(Formylmethyl)glutathione. 2-Bromoacetaldehyde + Glutathione <=> S-(Formylmethyl)glutathione + Hydrobromic acid (R07116, EC 2.5.1.18). Catalysed by glutathione S-transferase: 113364300, 113370017, 113371137, 113371485, 113376839, 113384995, 113385242; prostaglandin-H2 D-isomerase / glutathione transferase: 113365976, 113366270, 113366366, 113366681, 113368381.
- 1,2-Dibromoethane => Glutathione episulfonium ion. 1,2-Dibromoethane + Glutathione + H+ <=> Glutathione episulfonium ion + 2 Hydrobromic acid (R07113, EC 2.5.1.18). Catalysed by glutathione S-transferase: 113364300, 113370017, 113371137, 113371485, 113376839, 113384995, 113385242; prostaglandin-H2 D-isomerase / glutathione transferase: 113365976, 113366270, 113366366, 113366681, 113368381.
- Aflatoxin B1-exo-8,9-epoxide => Aflatoxin B1exo-8,9-epoxide-GSH. Aflatoxin B1-exo-8,9-epoxide + Glutathione <=> Aflatoxin B1exo-8,9-epoxide-GSH (R09409, EC 2.5.1.18). Catalysed by glutathione S-transferase: 113364300, 113370017, 113371137, 113371485, 113376839, 113384995, 113385242; prostaglandin-H2 D-isomerase / glutathione transferase: 113365976, 113366270, 113366366, 113366681, 113368381.
- Links 4-(Methylnitrosamino)-1-(3-pyridyl)-1-butanol and 4-(Methylnitrosamino)-1-(3-pyridyl)-1-butanol glucuronide. 4-(Methylnitrosamino)-1-(3-pyridyl)-1-butanol + UDP-glucuronate <=> 4-(Methylnitrosamino)-1-(3-pyridyl)-1-butanol glucuronide + UDP (R09426, EC 2.4.1.17). Catalysed by glucuronosyltransferase: 113363297, 113385801.
- Links 4-(Methylnitrosamino)-1-(3-pyridyl)-1-butanol and NNAL-N-glucuronide. 4-(Methylnitrosamino)-1-(3-pyridyl)-1-butanol + UDP-glucuronate <=> NNAL-N-glucuronide + UDP (R09427, EC 2.4.1.17). Catalysed by glucuronosyltransferase: 113363297, 113385801.

[Compounds on the reference map, across all species]
Nicotine; Naphthalene; 1,4-Naphthoquinone; Naphthalene-1,2-diol; 1,2-Dihydronaphthalene-1,2-diol; Chloroacetic acid; Trichloroethene; Aflatoxin B1; Chloral hydrate; Trichloroethanol; Benzo[a]pyrene; Bromobenzene; 1,2-Dibromoethane; TCE epoxide; Dichloroacetate; Trichloroacetate; Aflatoxin B1exo-8,9-epoxide-GSH; 2-Naphthol; 1-Naphthol; 1,1-Dichloroethylene; 1-Nitronaphthalene; 4-Bromophenol; 9-Hydroxybenzo[a]pyrene; 1,2-Naphthoquinone; 1,2-Dihydroxy-3,4-epoxy-1,2,3,4-tetrahydronaphthalene; 1,4-Dihydroxynaphthalene; (1R,2S)-Naphthalene 1,2-oxide; (1S,2R)-Naphthalene 1,2-oxide; 1-Nitrosonaphthalene; N-Hydroxy-1-aminonaphthalene; 1-Naphthylamine; (1R)-Hydroxy-(2R)-glutathionyl-1,2-dihydronaphthalene; (1S)-Hydroxy-(2S)-glutathionyl-1,2-dihydronaphthalene; (1R)-Glutathionyl-(2R)-hydroxy-1,2-dihydronaphthalene; (1R)-Hydroxy-(2R)-N-acetyl-L-cysteinyl-1,2-dihydronaphthalene; (1R)-N-Acetyl-L-cysteinyl-(2R)-hydroxy-1,2-dihydronaphthalene; (1S)-Hydroxy-(2S)-N-acetyl-L-cysteinyl-1,2-dihydronaphthalene; (1R,2R)-3-[(1,2-Dihydro-2-hydroxy-1-naphthalenyl)thio]-2-oxopropanoic acid; 1-Nitronaphthalene-5,6-oxide; 1-Nitro-5,6-dihydroxy-dihydronaphthalene; 1-Nitronaphthalene-7,8-oxide; 1-Nitro-7-hydroxy-8-glutathionyl-7,8-dihydronaphthalene; 1-Nitro-7-glutathionyl-8-hydroxy-7,8-dihydronaphthalene; 1-Nitro-5-hydroxy-6-glutathionyl-5,6-dihydronaphthalene; 1-Nitro-5-glutathionyl-6-hydroxy-5,6-dihydronaphthalene; Bromobenzene-3,4-oxide; Bromobenzene-2,3-oxide; 2-Bromophenol; Bromobenzene-2,3-dihydrodiol; 4-Bromocatechol; Bromobenzene-3,4-dihydrodiol; 4-Bromophenol-2,3-epoxide; 4-Bromo-3,5-cyclohexadiene-1,2-dione; 3,4-Dihydro-3-hydroxy-4-S-glutathionyl bromobenzene; 2,3-Dihydro-2-S-glutathionyl-3-hydroxy bromobenzene; Benzo[a]pyrene-9,10-oxide; Benzo[a]pyrene-7,8-oxide; Benzo[a]pyrene-4,5-oxide; Benzo[a]pyrene-7,8-dihydrodiol; Benzo[a]pyrene-7,8-dihydrodiol-9,10-oxide; 9-Hydroxybenzo[a]pyrene-4,5-oxide; 4,5-Dihydro-4-hydroxy-5-S-glutathionyl-benzo[a]pyrene; 7,8-Dihydro-7-hydroxy-8-S-glutathionyl-benzo[a]pyrene; 1,1-Dichloroethylene epoxide; 2,2-Dichloroacetaldehyde; Chloroacetyl chloride; 2,2-Dichloro-1,1-ethanediol; S-(2,2-Dichloro-1-hydroxy)ethyl glutathione; 2-S-Glutathionyl acetate; 2-(S-Glutathionyl)acetyl glutathione; S-(2-Chloroacetyl)glutathione; 2-(S-Glutathionyl)acetyl chloride; Chloral; Dichloroacetyl chloride; S-(1,2-Dichlorovinyl)glutathione; Trichloroethanol glucuronide; 2-Bromoacetaldehyde; S-(Formylmethyl)glutathione; Thiodiacetic acid; Thiodiacetic acid sulfoxide; Glutathione episulfonium ion; S-(2-Hydroxyethyl)glutathione; S-(2-Hydroxyethyl)-N-acetyl-L-cysteine; S-[2-(N7-Guanyl)ethyl]-N-acetyl-L-cysteine; 4-(N-Nitrosomethylamino)-1-(3-pyridyl)-1-butanone; Aflatoxin M1; 7,12-Dimethylbenz[a]anthracene; 1a,11b-Dihydro-4,9-dimethylbenz[a]anthra[3,4-b]oxirene; trans-3,4-Dihydro-3,4-dihydroxy-7,12-dimethylbenz[a]anthracene; (1aalpha,2beta,3alpha,11calpha)-1a,2,3,11c-Tetrahydro-6,11-dimethylbenzo[6,7]phenanthro[3,4-b]oxirene-2,3-diol; 7-Hydroxymethyl-12-methylbenz[a]anthracene; 7-Hydroxymethyl-12-methylbenz[a]anthracene sulfate; 4-[(Hydroxymethyl)nitrosoamino]-1-(3-pyridinyl)-1-butanone; 4-(Nitrosoamino)-1-(3-pyridinyl)-1-butanone; 4-Hydroxy-1-(3-pyridinyl)-1-butanone; 4-Hydroxy-4-(methylnitrosoamino)-1-(3-pyridinyl)-1-butanone; 4-Oxo-1-(3-pyridyl)-1-butanone; N-Nitrosomethanamine; 3-Succinoylpyridine; 4-(Methylnitrosamino)-1-(3-pyridyl)-1-butanol; 1-(Methylnitrosoamino)-4-(3-pyridinyl)-1,4-butanediol; 5-(3-Pyridyl)-2-hydroxytetrahydrofuran; gamma-Hydroxy-3-pyridinebutanoate; alpha-[3-[(Hydroxymethyl)nitrosoamino]propyl]-3-pyridinemethanol; alpha-[3-(Nitrosoamino)propyl]-3-pyridinemethanol; 1-(3-Pyridinyl)-1,4-butanediol; Aflatoxin Q1; Aflatoxin B1-exo-8,9-epoxide; Aflatoxin B1 diol; Aflatoxin B1 dialdehyde; 6-[2,3-Dihydroxy-1-(hydroxymethyl)propyl]-1,2-dihydro-7-hydroxy-9-methoxy-cyclopenta[c][1]benzopyran-3,4-dione; 1,2,3,4-Tetrahydro-alpha,7-dihydroxy-beta-(hydroxymethyl)-9-methoxy-3,4-dioxocyclopenta[c][1]benzopyran-6-propanal; alpha-(1,2-Dihydroxyethyl)-1,2,3,4-tetrahydro-7-hydroxy-9-methoxy-3,4-dioxocyclopenta[c][1]benzopyran-6-acetaldehyde; Aflatoxin-M1-8,9-epoxide; Aflatoxin B1-endo-8,9-epoxide; 4-(Methylnitrosamino)-1-(1-oxido-3-pyridinyl)-1-butanone; 4-(Methylnitrosamino)-1-(3-pyridyl-N-oxide)-1-butanol; 7,12-Dimethylbenz[a]anthracene 5,6-oxide; 4-(Methylnitrosamino)-1-(3-pyridyl)-1-butanol glucuronide; NNAL-N-glucuronide; trans-5,6-Dihydro-5,6-dihydroxy-7,12-dimethylbenz[a]anthracene
